Organism: Chenopodium quinoa
Source: MapMan bin assignment (MapMan store resource 546)

Genes assigned to this bin (2):
- aur62000636-ra
- aur62006990-ra

MapMan bin: RNA processing > RNA homeostasis > Exosome complex > EXO9 core complex > component CSL4
Identifier: 16.4.2.1.8
Parent bin: RNA processing > RNA homeostasis > Exosome complex > EXO9 core complex
